Mycobactin biosynthesis in Saccharopolyspora aridisoli

Class: Siderophore biosynthesis. Proteins placed by automatic annotation (unreviewed entries).

Other members. Genes: E1161_24780 (A0A4R4UA33)
